Protein homeostasis > proteolysis > metallopeptidase activities > aminopeptidase activities > M18-class aspartyl aminopeptidase (DAP)
Lolium perenne, MapMan bin assignment (PLAZA 5.0)

Identifier: 19.4.5.6.4
Parent bin: Protein homeostasis > proteolysis > metallopeptidase activities > aminopeptidase activities

Genes assigned to this bin (2):
- V3.Lp_chr3_0G25674
- V3.Lp_chr7_0.1G4350
